# RNA processing > RNA 3'-end processing > mRNA polyadenylation > Cleavage Factor I (CF-Im) complex

Organism: Musa acuminata
Source: MapMan bin assignment (PLAZA 5.0)

RNA processing > RNA 3'-end processing > mRNA polyadenylation > Cleavage Factor I (CF-Im) complex > component CPFS5/CFIm25 (4):
Ma01_g10760, Ma02_g05900, Ma03_g27450, Ma09_g20550

RNA processing > RNA 3'-end processing > mRNA polyadenylation > Cleavage Factor I (CF-Im) complex > component CPFS6/CFIm68 (7):
Ma01_g09700, Ma01_g12420, Ma02_g22900, Ma03_g10420, Ma03_g11830, Ma03_g16850, Ma08_g26080

Identifier: 16.3.1.4
Parent bin: RNA processing > RNA 3'-end processing > mRNA polyadenylation
Child terms with annotated genes: RNA processing > RNA 3'-end processing > mRNA polyadenylation > Cleavage Factor I (CF-Im) complex > component CPFS5/CFIm25 (4); RNA processing > RNA 3'-end processing > mRNA polyadenylation > Cleavage Factor I (CF-Im) complex > component CPFS6/CFIm68 (7)
